Organism: Punica granatum
Source: MapMan bin assignment (PLAZA 5.0)

Genes assigned to this bin (1):
- PGR044G1212

MapMan bin: Cellular respiration > oxidative phosphorylation > NADH dehydrogenase complex > non-core modules > alpha subcomplex > component NDUFA13
Identifier: 2.4.1.4.1.10
Parent bin: Cellular respiration > oxidative phosphorylation > NADH dehydrogenase complex > non-core modules > alpha subcomplex
